MapMan bin: Solute transport > channels > CorA family
Species: Anthoceros agrestis
Database: MapMan bin assignment (PLAZA 5.0)
Identifier: 24.3.3
Parent bin: Solute transport > channels
Child terms with annotated genes: Solute transport > channels > CorA family > metal cation transporter (MRS/MGT) (8); Solute transport > channels > CorA family > metal cation transporter (CorA) (2)

Solute transport > channels > CorA family > metal cation transporter (MRS/MGT) (8):
AagrBONN_evm.TU.Sc2ySwM_117.1915, AagrBONN_evm.TU.Sc2ySwM_368.2677, AagrBONN_evm.TU.Sc2ySwM_344.4126, AagrBONN_evm.TU.Sc2ySwM_228.1879, AagrBONN_evm.TU.Sc2ySwM_344.3845, AagrBONN_evm.TU.Sc2ySwM_228.3664, AagrBONN_evm.TU.Sc2ySwM_228.452, AagrBONN_evm.TU.Sc2ySwM_117.793

Solute transport > channels > CorA family > metal cation transporter (CorA) (2):
AagrBONN_evm.TU.Sc2ySwM_228.3525, AagrBONN_evm.TU.Sc2ySwM_368.1921
